Polypeptide chain elongation in Pelagimonas varians

Class: Protein biosynthesis. Proteins placed by automatic annotation (unreviewed entries).

Other members. Genes: efp (PEV8663_02389, A0A238KIS1)
